One subsystem of AGORA2 Clostridium bolteae WAL 14578, a genome-scale metabolic model of Clostridium bolteae WAL 14578, version 2.01: 21 reactions and 22 genes.

reaction | equation | compartment | EC | gene rule | PMID
L-aspartate oxidase | L-aspartate + H2O + O2 -> Hydrogen peroxide + Ammonium + Oxaloacetate | cytosol | 1.4.3.16 | HMPREF9472_RS01885 | -
L-aspartate oxidase | L-aspartate + Fumarate -> H+ + Iminoaspartate + Succinate | cytosol | 1.4.3.16 | - | -
quinolinate synthase | Dihydroxyacetone phosphate + Iminoaspartate -> 2 H2O + phosphate + quinolinate(2-) | cytosol | 4.1.99.- | HMPREF9472_RS01890 | -
Nicotinate-Nucleotide Diphosphorylase (Carboxylating) | 2 H+ + 5-Phospho-alpha-D-ribose 1-diphosphate + quinolinate(2-) -> CO2 + Nicotinate D-ribonucleotide + Diphosphate | cytosol | 2.4.2.19 | HMPREF9472_RS01880 | -
Nicotinate-Nucleotide Adenylyltransferase | ATP + H+ + Nicotinate D-ribonucleotide -> Deamino-NAD+ + Diphosphate | cytosol | 2.7.7.1, 2.7.7.18 | HMPREF9472_RS02245 | -
NAD synthase (nh3) | ATP + Deamino-NAD+ + Ammonium -> AMP + H+ + NAD+ + Diphosphate | cytosol | 6.3.1.5, 6.3.5.1 | HMPREF9472_RS05525 | -
Nicotinate-nucleotide dimethylbenzimidazole phosphoribosyltransferase | 5,6-Dimethylbenzimidazole + Nicotinate D-ribonucleotide -> N1-(5-Phospho-alpha-D-ribosyl)-5,6-dimethylbenzimidazole + H+ + Nicotinate | cytosol | 2.4.2.21 | HMPREF9472_RS00300 | -
nicotinic acid mononucleotide pyrophosphorylase | ATP + H2O + Nicotinate + 5-Phospho-alpha-D-ribose 1-diphosphate -> ADP + Nicotinate D-ribonucleotide + phosphate + Diphosphate | cytosol | 6.3.4.21 | HMPREF9472_RS05360 | -
Nicotinate D-Ribonucleotide Phosphohydrolase | H2O + Nicotinate D-ribonucleotide -> Nicotinate D-ribonucleoside + phosphate | cytosol | 3.1.3.-, 3.1.3.5 | HMPREF9472_RS24255 or HMPREF9472_RS14500 | -
nucleotide phosphatase | H+ + Nicotinate + alpha-D-Ribose 1-phosphate <-> Nicotinate D-ribonucleoside + phosphate | cytosol | 2.4.2.1 | HMPREF9472_RS03250 or HMPREF9472_RS14410 or HMPREF9472_RS15555 | -
Nicotinamide-D-Ribonucleotide Amidohydrolase | H2O + NMN <-> Ammonium + Nicotinate D-ribonucleotide | cytosol | 3.5.1.42 | HMPREF9472_RS01510 | -
NAPRTase | H+ + Nicotinate + 5-Phospho-alpha-D-ribose 1-diphosphate -> Nicotinate D-ribonucleotide + Diphosphate | cytosol | 2.4.2.11 | HMPREF9472_RS05360 | -
L-aspartate oxidase | L-aspartate + O2 -> Hydrogen peroxide + H+ + Iminoaspartate | cytosol | 1.4.3.16 | HMPREF9472_RS01885 | -
NAD diphosphatase | H2O + NAD+ -> AMP + 2 H+ + NMN | cytosol | 3.6.1.22, 3.6.1.9 | HMPREF9472_RS26105 | -
nicotinamide-nucleotide adenylyltransferase | ATP + H+ + NMN -> NAD+ + Diphosphate | cytosol | 2.7.7.1, 2.7.7.18 | HMPREF9472_RS02915 or HMPREF9472_RS02245 | -
NMN phosphatase | ADP + H+ + NMN -> ATP + N-Ribosylnicotinamide | cytosol | 3.1.3.2 | HMPREF9472_RS02915 | -
Purine-Nucleoside Phosphorylase | phosphate + N-Ribosylnicotinamide <-> H+ + Nicotinamide + alpha-D-Ribose 1-phosphate | cytosol | 2.4.2.-, 2.4.2.1 | HMPREF9472_RS14410 or HMPREF9472_RS15555 or HMPREF9472_RS03250 | -
nicotinamidase | H2O + Nicotinamide -> Nicotinate + Ammonium | cytosol | 3.5.1.19 | HMPREF9472_RS04935 | -
NAD Kinase | ATP + NAD+ -> ADP + H+ + NADP+ | cytosol | 2.7.1.23 | HMPREF9472_RS27625 | -
NAD kinase (dTTP) | dTTP + NAD+ -> dTDP + H+ + NADP+ | cytosol | 2.7.1.23 | HMPREF9472_RS27625 | -
NADH peroxidase | Hydrogen peroxide + H+ + NADH -> 2 H2O + NAD+ | cytosol | - | (HMPREF9472_RS25020 or HMPREF9472_RS08585) or (HMPREF9472_RS26405 or HMPREF9472_RS28940) or HMPREF9472_RS26400 | -

Subsystem: NAD metabolism